Mureine biosynthesis in methanogenic archaeon ISO4-H5

Genome GCA_001560915.1 (Thermoplasmatota); 1 of 11 orthologous groups present.

- MurF, UDP-N-acetylmuramyl pentapeptide synthase (COG0770; EC 6.3.2.10): AR505_0361 (AMH94082.1, 404 aa)
  UDP-N-acetyl-alpha-D-muramoyl-L-alanyl-gamma-D-glutamyl-L-lysine + D-alanyl-D-alanine + ATP = UDP-N-acetyl-alpha-D-muramoyl-L-alanyl-gamma-D-glutamyl-L-lysyl-D-alanyl-D-alanine + ADP + phosphate + H(+)
Not found in this genome: MurA (COG0766), MurB (COG0812), MurC (COG0773), MurD (COG0771), MurE (COG0769), Rfe (COG0472), MurG (COG0707), MurI (COG0796), DdlA (COG1181), Alr (COG0787)
